Set: KEGG_RING_FINGER_AND_CHY_ZINC_FINGER_DOMAIN-CONTAINING_PROTEIN_1
Species: Populus trichocarpa
Database: PlantGSEA
Description: RING finger and CHY zinc finger domain-containing protein 1

Genes (3):
Potri.008G205400, Potri.014G134400, Potri.009G005700
